Clusters of the STRING functional association network
Organism: Cucumis sativus

Mixed, incl. Mannan endo-1,4-beta-mannosidase-like, and Endo-1,3(4)-beta-glucanase: Csa_6G127990, Csa_6G502850, Csa_6G405340, Csa_5G139730, Csa_5G152200, Csa_5G139770, Csa_5G139740, Csa_5G606560, Csa_5G643880, Csa_5G648710, Csa_5G643380, Csa_5G647400, Csa_5G648730, Csa_4G001940, Csa_5G648720, Csa_3G859700, Csa_2G006210, Csa_1G004180
Mannan endo-1,4-beta-mannosidase-like, and Endo-1,3(4)-beta-glucanase: Csa_6G127990, Csa_6G502850, Csa_6G405340, Csa_5G152200, Csa_5G606560, Csa_5G643880, Csa_5G648710, Csa_5G643380, Csa_5G647400, Csa_5G648730, Csa_5G648720, Csa_3G859700
Endo-1,3(4)-beta-glucanase, and Mannan endo-1,4-beta-mannosidase-like: Csa_6G127990, Csa_6G405340, Csa_5G643880, Csa_5G643380, Csa_5G647400, Csa_5G648730
Pwp2p-containing subcomplex of 90S preribosome, and Regulation of transcription by RNA polymerase I: Csa_7G390220, Csa_6G513630, Csa_4G004810, Csa_4G022980, Csa_2G070230, Csa_1G537520, Csa_1G423250
Mixed, incl. Serine/threonine-protein kinase OSR1/WNK, CCT domain, and Tub family: Csa_7G378570, Csa_7G234730, Csa_7G428860, Csa_6G043990, Csa_6G056560, Csa_7G431340, Csa_6G186365, Csa_6G212860, Csa_6G110320, Csa_6G072980, Csa_6G489970, Csa_5G148620, Csa_5G359150, Csa_4G082420, Csa_4G332110, Csa_3G119370, Csa_3G062560, Csa_3G149370, Csa_3G151430, Csa_3G840430, Csa_2G070275, Csa_3G817710, Csa_2G006050, Csa_2G012110, Csa_2G011450, Csa_2G120950, Csa_2G376830, Csa_2G061550, Csa_1G226410, Csa_1G046910, Csa_1G063610, Csa_1G096640, Csa_1G695390, Csa_1G573650
Mixed, incl. Serine/threonine-protein kinase OSR1/WNK, CCT domain, and Basic leucine-zipper C terminal: Csa_7G378570, Csa_7G234730, Csa_6G056560, Csa_6G212860, Csa_6G110320, Csa_6G489970, Csa_5G148620, Csa_5G359150, Csa_4G332110, Csa_3G119370, Csa_3G062560, Csa_2G070275, Csa_3G817710, Csa_2G006050, Csa_2G012110, Csa_2G011450, Csa_2G376830, Csa_1G226410, Csa_1G063610, Csa_1G695390, Csa_1G573650
Mixed, incl. Serine/threonine-protein kinase OSR1/WNK, CCT domain, and Basic leucine-zipper C terminal: Csa_7G378570, Csa_7G234730, Csa_6G212860, Csa_6G110320, Csa_5G148620, Csa_5G359150, Csa_4G332110, Csa_3G119370, Csa_3G062560, Csa_3G817710, Csa_2G011450, Csa_2G376830, Csa_1G226410, Csa_1G063610, Csa_1G695390, Csa_1G573650
Mixed, incl. Basic leucine-zipper C terminal, and Serine/threonine-protein kinase OSR1/WNK, CCT domain: Csa_7G378570, Csa_6G110320, Csa_5G148620, Csa_5G359150, Csa_3G119370, Csa_3G062560, Csa_3G817710, Csa_2G011450, Csa_2G376830, Csa_1G695390, Csa_1G573650
Mixed, incl. Basic leucine-zipper C terminal, and Oxidative-stress-responsive kinase 1 C-terminal domain: Csa_7G378570, Csa_5G359150, Csa_3G817710, Csa_2G376830, Csa_1G695390, Csa_1G573650
Mixed, incl. Tub family, and Regulation of short-day photoperiodism, flowering: Csa_7G428860, Csa_6G043990, Csa_7G431340, Csa_6G072980, Csa_4G082420, Csa_3G149370, Csa_3G151430, Csa_3G840430, Csa_2G120950, Csa_2G061550, Csa_1G046910, Csa_1G096640
Mixed, incl. Regulation of short-day photoperiodism, flowering, and Tub family: Csa_7G431340, Csa_3G149370, Csa_3G840430, Csa_2G120950, Csa_2G061550, Csa_1G096640
Tubby, C-terminal, conserved site, and Oxidative-stress-responsive kinase 1 C-terminal domain: Csa_7G428860, Csa_6G043990, Csa_6G072980, Csa_4G082420, Csa_3G151430, Csa_1G046910
Cyanoamino acid metabolism, and Cellulase activity: Csa_7G450770, Csa_6G028440, Csa_6G079740, Csa_7G420700, Csa_7G447930, Csa_5G152130, Csa_5G151630, Csa_5G151620, Csa_5G612840, Csa_5G567300, Csa_4G001720, Csa_5G648680, Csa_5G650620, Csa_4G031070, Csa_4G646140, Csa_4G638400, Csa_3G185670, Csa_3G113920, Csa_3G185120, Csa_3G402970, Csa_3G852490, Csa_3G842070, BG2, Csa_3G852480, Csa_3G880540, Csa_2G095930, Csa_3G842090, Csa_2G049980, Csa_2G055020, Csa_2G055560, Csa_2G055000, Csa_2G055050, Csa_2G000350, Csa_2G050000, Csa_2G055040, Csa_2G057070, Csa_2G072990, Csa_2G251510, Csa_1G057040, Csa_1G042700, Csa_1G064150, Csa_1G467175, Csa_1G528550, Csa_1G025780, Csa_1G062370, Csa_1G611270, Csa_1G611300, Csa_1G528540, Csa_1G467170, Csa_1G651130, Csa_1G661750, Csa_1G627390, Csa_1G611820
Cyanoamino acid metabolism, and Glycoside hydrolase, family 5: Csa_7G450770, Csa_6G028440, Csa_6G079740, Csa_7G420700, Csa_7G447930, Csa_5G152130, Csa_5G151630, Csa_5G151620, Csa_5G612840, Csa_5G567300, Csa_4G001720, Csa_4G031070, Csa_4G646140, Csa_4G638400, Csa_3G185670, Csa_3G113920, Csa_3G185120, Csa_3G402970, Csa_3G852490, Csa_3G842070, BG2, Csa_3G852480, Csa_3G880540, Csa_2G095930, Csa_3G842090, Csa_2G049980, Csa_2G055020, Csa_2G055560, Csa_2G055000, Csa_2G055050, Csa_2G050000, Csa_2G055040, Csa_2G057070, Csa_2G251510, Csa_1G042700, Csa_1G064150, Csa_1G528550, Csa_1G025780, Csa_1G062370, Csa_1G611270, Csa_1G611300, Csa_1G528540, Csa_1G651130, Csa_1G661750, Csa_1G627390, Csa_1G611820
Cyanoamino acid metabolism, and Cellulose degradation: Csa_7G450770, Csa_6G079740, Csa_7G420700, Csa_7G447930, Csa_5G612840, Csa_5G567300, Csa_4G001720, Csa_4G031070, Csa_4G646140, Csa_4G638400, Csa_3G113920, Csa_3G185120, Csa_3G402970, Csa_3G852490, Csa_3G842070, BG2, Csa_3G852480, Csa_3G880540, Csa_2G095930, Csa_3G842090, Csa_2G049980, Csa_2G055020, Csa_2G055560, Csa_2G055000, Csa_2G055050, Csa_2G050000, Csa_2G055040, Csa_2G057070, Csa_2G251510, Csa_1G042700, Csa_1G064150, Csa_1G528550, Csa_1G025780, Csa_1G062370, Csa_1G611270, Csa_1G611300, Csa_1G528540, Csa_1G651130, Csa_1G661750, Csa_1G627390, Csa_1G611820
Cyanoamino acid metabolism: Csa_6G079740, Csa_7G420700, Csa_7G447930, Csa_5G612840, Csa_5G567300, Csa_4G001720, Csa_4G031070, Csa_4G638400, Csa_3G185120, Csa_3G402970, Csa_3G852490, Csa_3G842070, BG2, Csa_3G852480, Csa_2G095930, Csa_2G049980, Csa_2G055020, Csa_2G055560, Csa_2G055000, Csa_2G055050, Csa_2G050000, Csa_2G055040, Csa_2G057070, Csa_2G251510, Csa_1G042700, Csa_1G064150, Csa_1G528550, Csa_1G025780, Csa_1G062370, Csa_1G611270, Csa_1G611300, Csa_1G528540, Csa_1G661750, Csa_1G627390, Csa_1G611820
Cyanoamino acid metabolism: Csa_7G420700, Csa_7G447930, Csa_4G001720, Csa_4G031070, Csa_4G638400, Csa_3G185120, Csa_3G402970, Csa_3G852490, BG2, Csa_3G852480, Csa_2G095930, Csa_2G049980, Csa_2G055020, Csa_2G055560, Csa_2G055000, Csa_2G055050, Csa_2G050000, Csa_2G055040, Csa_2G057070, Csa_1G042700, Csa_1G064150, Csa_1G528550, Csa_1G025780, Csa_1G062370, Csa_1G611270, Csa_1G611300, Csa_1G528540, Csa_1G627390, Csa_1G611820
Cyanoamino acid metabolism: Csa_7G447930, Csa_4G001720, Csa_4G638400, Csa_3G185120, Csa_3G402970, Csa_3G852490, BG2, Csa_3G852480, Csa_2G095930, Csa_2G049980, Csa_2G055020, Csa_2G055560, Csa_2G055000, Csa_2G050000, Csa_2G057070, Csa_1G042700, Csa_1G064150, Csa_1G528550, Csa_1G062370, Csa_1G611300, Csa_1G528540, Csa_1G627390, Csa_1G611820
Cyanoamino acid metabolism: Csa_4G001720, Csa_4G638400, Csa_3G185120, Csa_3G402970, Csa_3G852490, Csa_3G852480, Csa_2G049980, Csa_2G055560, Csa_2G055000, Csa_2G050000, Csa_1G042700, Csa_1G528550, Csa_1G062370, Csa_1G611300, Csa_1G528540, Csa_1G627390, Csa_1G611820
Glycosyl hydrolase family 1, and Glucose-methanol-choline oxidoreductase: Csa_4G001720, Csa_4G638400, Csa_3G185120, Csa_3G852490, Csa_3G852480, Csa_2G055560, Csa_2G055000, Csa_2G050000, Csa_1G042700, Csa_1G611300, Csa_1G627390, Csa_1G611820
Glycosyl hydrolase family 1, and Glucose-methanol-choline oxidoreductase: Csa_4G001720, Csa_3G185120, Csa_3G852490, Csa_2G055560, Csa_2G055000, Csa_1G611820
Mixed, incl. K-box region, and Glycoside hydrolase, family 14B, plant: Csa_6G012810, Csa_6G076710, Csa_6G411220, Csa_5G341040, Csa_5G139010, CAGL2, Csa_4G126480, Csa_4G023020, Csa_3G133950, Csa_3G101810, WRKY56, ERAF17, Csa_1G605740, Csa_1G613550, Csa_1G611280, Csa_1G613580
Mixed, incl. K-box region, and Glycoside hydrolase, family 14B, plant: Csa_6G012810, Csa_6G076710, Csa_5G341040, Csa_5G139010, CAGL2, Csa_4G126480, Csa_3G133950, Csa_1G605740, Csa_1G613550, Csa_1G611280, Csa_1G613580
Mixed, incl. Somatic embryogenesis, and MADS MEF2-like: Csa_6G076710, Csa_5G139010, Csa_1G605740, Csa_1G613550, Csa_1G611280, Csa_1G613580
Mostly uncharacterized, incl. Sugar transport protein STP/MST-like, plant, and Glucose-6-phosphate 1-epimerase: Csa3G903550, Csa_7G072740, Csa_7G405310, Csa_6G011040, Csa_6G067380, Csa_7G396330, Csa_6G008070, Csa_6G439410, Csa_6G309980, Csa_6G500540, Csa_6G525660, Csa_5G201310, Csa_5G590140, Csa_5G568300, Csa_5G633150, Csa_4G053280, Csa_4G443120, Csa_4G051530, Csa_3G149310, Csa_3G148800, Csa_3G012860, Csa_3G113390, Csa_3G149300, Csa_3G119860, Csa_3G148790, Csa_3G646550, Csa_3G901000, Csa_3G904140, Csa_3G915140, Csa_3G895640, Csa_3G903530, Csa_2G011480, Csa_2G074170, Csa_2G061600, Csa_3G904130, Csa_3G892210, Csa_3G904060, Csa_3G904110, Csa_2G032730, Csa_3G910680, Csa_2G060380, Csa_2G215510, Csa_2G023880, Csa_2G032230, Csa_2G296120, Csa_2G409480, Csa_1G533570, Csa_1G426450, Csa_1G596420, Csa_1G423290, Csa_1G611290
Mixed, incl. Glucose-6-phosphate 1-epimerase, and Diterpenoid biosynthesis: Csa3G903550, Csa_6G067380, Csa_6G439410, Csa_6G500540, Csa_5G568300, Csa_4G051530, Csa_3G012860, Csa_3G113390, Csa_3G119860, Csa_3G901000, Csa_3G904140, Csa_3G915140, Csa_3G895640, Csa_3G903530, Csa_2G011480, Csa_2G061600, Csa_3G904130, Csa_3G904060, Csa_3G904110, Csa_2G032730, Csa_3G910680, Csa_2G060380, Csa_2G215510, Csa_2G023880, Csa_2G032230, Csa_1G533570, Csa_1G426450, Csa_1G423290, Csa_1G611290
Mixed, incl. Glucose-6-phosphate 1-epimerase, and Phloem transport: Csa_6G067380, Csa_6G439410, Csa_4G051530, Csa_3G012860, Csa_3G113390, Csa_3G119860, Csa_3G901000, Csa_3G904140, Csa_3G915140, Csa_3G895640, Csa_3G903530, Csa_2G011480, Csa_2G061600, Csa_3G904130, Csa_3G904060, Csa_3G904110, Csa_2G032730, Csa_3G910680, Csa_2G060380, Csa_2G215510, Csa_2G032230, Csa_1G533570, Csa_1G426450, Csa_1G423290
Mixed, incl. Glucose-6-phosphate 1-epimerase, and Phloem transport: Csa_6G067380, Csa_6G439410, Csa_4G051530, Csa_3G113390, Csa_3G119860, Csa_2G011480, Csa_2G061600, Csa_2G032730, Csa_2G060380, Csa_2G215510, Csa_2G032230, Csa_1G533570, Csa_1G426450, Csa_1G423290
Mixed, incl. Phloem transport, and Sugar transporter ERD6/Tret1-like: Csa_6G067380, Csa_3G113390, Csa_2G215510, Csa_1G533570, Csa_1G426450
Glucose-6-phosphate 1-epimerase, and Carbohydrate binding domain CBM49: Csa_4G051530, Csa_3G119860, Csa_2G032730, Csa_2G060380, Csa_2G032230, Csa_1G423290
Mixed, incl. WWE domain, and Head development: Csa_3G012860, Csa_3G901000, Csa_3G904140, Csa_3G915140, Csa_3G895640, Csa_3G903530, Csa_3G904130, Csa_3G904060, Csa_3G904110, Csa_3G910680
Mixed, incl. WWE domain, and Head development: Csa_3G012860, Csa_3G901000, Csa_3G915140, Csa_3G895640, Csa_3G903530
Mixed, incl. Transcription activator GLK1/2-like, and Viral life cycle: Csa_3G904140, Csa_3G904130, Csa_3G904060, Csa_3G904110, Csa_3G910680
Mixed, incl. Trehalose-phosphatase activity, and Ent-kaurenoate oxidase activity: Csa3G903550, Csa_6G500540, Csa_5G568300, Csa_2G023880, Csa_1G611290
Mixed, incl. Sugar transport protein STP/MST-like, plant, and GDSL esterase/lipase GLIP1-5/GLL25: Csa_7G072740, Csa_7G405310, Csa_6G011040, Csa_7G396330, Csa_6G008070, Csa_6G309980, Csa_6G525660, Csa_5G201310, Csa_5G590140, Csa_5G633150, Csa_4G053280, Csa_4G443120, Csa_3G149310, Csa_3G148800, Csa_3G149300, Csa_3G148790, Csa_3G646550, Csa_2G074170, Csa_3G892210, Csa_2G296120, Csa_2G409480, Csa_1G596420
Mixed, incl. Sugar transport protein STP/MST-like, plant, and GDSL esterase/lipase GLIP1-5/GLL25: Csa_7G072740, Csa_7G405310, Csa_7G396330, Csa_6G008070, Csa_6G525660, Csa_5G590140, Csa_5G633150, Csa_4G443120, Csa_3G149310, Csa_3G148800, Csa_3G149300, Csa_3G148790, Csa_3G646550, Csa_2G296120, Csa_2G409480
Sugar transport protein STP/MST-like, plant, and Acidic amino acid transmembrane transporter activity: Csa_7G072740, Csa_6G008070, Csa_5G590140, Csa_5G633150, Csa_3G149310, Csa_3G148800, Csa_3G149300, Csa_3G148790
Mixed, incl. Ferritin-like domain, and Betalain biosynthesis: Csa_7G405310, Csa_7G396330, Csa_6G525660, Csa_4G443120, Csa_3G646550
Mixed, incl. Fibronectin type III-like domain, and Auxin efflux carrier, plant type: Csa_6G011040, Csa_6G309980, Csa_5G201310, Csa_4G053280, Csa_2G074170, Csa_3G892210, Csa_1G596420
SNARE complex, and Sec1 family: Csa_7G071390, Csa_7G024030, Csa_7G448760, Csa_7G394710, Csa_6G000720, Csa_7G405920, Csa_6G078000, Csa_6G104070, Csa_6G009450, Csa_6G013880, Csa_6G168260, Csa_6G077380, Csa_6G476680, Csa_6G294430, Csa_6G476690, Csa_6G502760, Csa_5G522960, Csa_5G199810, Csa_5G606590, Csa_5G154830, Csa_5G265810, Csa_4G007010, Csa_4G031060, Csa_4G188920, Csa_4G438030, Csa_3G017040, Csa_3G122490, Csa_3G008910, Csa_3G135030, Csa_3G469700, Csa_3G182080, Csa_3G398950, Csa_3G182070, Csa_3G842620, Csa_3G638520, Csa_3G738970, Csa_3G915100, Csa_2G150510, Csa_2G420480, Csa_2G379220, Csa_1G039020, Csa_1G012100, Csa_2G420980, Csa_1G181560, Csa_1G268290, Csa_1G554570, Csa_1G071930, Csa_1G664830, Csa_1G538250, Csa_1G181540, Csa_1G665330
